MapMan bin: Nutrient uptake > nitrogen assimilation > systemic nitrogen signalling > signalling polypeptide (CEP)
Species: Oropetium thomaeum
Database: MapMan bin assignment (PLAZA 5.0)
Identifier: 25.1.1.1
Parent bin: Nutrient uptake > nitrogen assimilation > systemic nitrogen signalling

Genes assigned to this bin (7):
Ot_Chr9_g20398, Ot_Chr4_g19748, Ot_Chr4_gn34912, Ot_Chr2_gn33164, Ot_Chr9_gn39373, Ot_Chr2_g05653, Ot_Chr4_g19749
